MapMan bin: Protein modification > phosphorylation > TKL protein kinase superfamily > LRR-X protein kinase families
Species: Physcomitrium patens
Database: MapMan bin assignment (PLAZA 5.0)
Identifier: 18.4.1.10
Parent bin: Protein modification > phosphorylation > TKL protein kinase superfamily
Child terms with annotated genes: Protein modification > phosphorylation > TKL protein kinase superfamily > LRR-X protein kinase families > protein kinase (LRR-Xa) (3); Protein modification > phosphorylation > TKL protein kinase superfamily > LRR-X protein kinase families > protein kinase (LRR-Xb) (5)

Protein modification > phosphorylation > TKL protein kinase superfamily > LRR-X protein kinase families > protein kinase (LRR-Xa) (3):
LOC112294854, LOC112291517, LOC112284967

Protein modification > phosphorylation > TKL protein kinase superfamily > LRR-X protein kinase families > protein kinase (LRR-Xb) (5):
- LOC112288544 (uncharacterized LOC112288544)
- LOC112294898 (uncharacterized LOC112294898)
- LOC112275342 (uncharacterized LOC112275342)
- LOC112291055 (uncharacterized LOC112291055)
- LOC112295766 (uncharacterized LOC112295766)
